MapMan bin: Carbohydrate metabolism > nucleotide sugar biosynthesis > GDP-D-mannose biosynthesis
Species: Coffea canephora
Database: MapMan bin assignment (PLAZA 5.0)
Identifier: 3.13.1
Parent bin: Carbohydrate metabolism > nucleotide sugar biosynthesis
Child terms with annotated genes: Carbohydrate metabolism > nucleotide sugar biosynthesis > GDP-D-mannose biosynthesis > GDP-D-mannose pyrophosphorylase (VTC1) (2); Carbohydrate metabolism > nucleotide sugar biosynthesis > GDP-D-mannose biosynthesis > GDP-D-mannose pyrophosphohydrolase (NUDT9) (1)

Carbohydrate metabolism > nucleotide sugar biosynthesis > GDP-D-mannose biosynthesis > GDP-D-mannose pyrophosphorylase (VTC1) (2):
Cc05_g00320, Cc02_g07370

Carbohydrate metabolism > nucleotide sugar biosynthesis > GDP-D-mannose biosynthesis > GDP-D-mannose pyrophosphohydrolase (NUDT9) (1):
- Cc01_g12140
